Organism: Tripterygium wilfordii
Source: MapMan bin assignment (PLAZA 5.0)

Genes assigned to this bin (2):
- TWI38G0870
- TWI59G1464

MapMan bin: Protein homeostasis > ubiquitin-proteasome system > ubiquitin-fold protein conjugation > RUB/NEDD8 conjugation (neddylation) > RUB ligase E3 activities > RUB ligase E3 protein (DCN1)
Identifier: 19.2.2.3.4.2
Parent bin: Protein homeostasis > ubiquitin-proteasome system > ubiquitin-fold protein conjugation > RUB/NEDD8 conjugation (neddylation) > RUB ligase E3 activities
